Aspscr1
Organism: Mus musculus (translated from human by orthology)
Evidence: text mining, prediction, high-throughput screens or automatic expansion of pathway diagrams; not curated as such by hand
Identifier: Q8VBT9
Protein name: Tether containing UBX domain for GLUT4

Text-mined or predicted regulation:
- Egf (Pro-epidermal growth factor) acts on Aspscr1 [BEL-Large-Corpus; PMID 17081983]
- Tfe3 (Transcription factor E3) induces transcription of Aspscr1 [ExTRI; PMID 23288701]
- Transcription factors without a cited paper, each regulates transcription of Aspscr1: Arid2, Bhlhe40, Cebpd, Clock, Etv4, Hbp1, Hhex, Hnf4g, Kdm5b, Klf5, Maz, Mbd1, Mybl2, Mycn, Mynn, Prdm14, Rxra, Snai2, Sox13, Sp4, Srebf2, Stat5a, Tcf7l2, Tfap4, Tgif2, Tp53, Twist1, Zeb1, Zfp384, Zhx2, Zkscan1 [ReMap, DoRothEA confidence D]; Ccnt2, Cebpb, Chd2, E2f1, E2f6, Ep300, Fos, Gtf2b, Gtf2f1, Hdac2, Hdac8, Hey1, Irf1, Junb, Jund, Maff, Mafk, Max, Nfe2, Nfya, Nfyb, Rad21, Setdb1, Sin3a, Smc3, Sp2, Spi1, Taf7, Tal1, Trim28, Yy1 [ENCODE-distal]; Cebpa, Esr1, Foxa1, Foxp1, Stat1, Tfap2c [PAZAR, DoRothEA confidence D]; Ctcf, Ets1, Hnf4a [ENCODE-distal, PAZAR, DoRothEA confidence D]; E2f4 [ARACNe-GTEx, ENCODE-distal, PAZAR, DoRothEA confidence D]; Egr1 [ENCODE-distal, PAZAR, ReMap, DoRothEA confidence B]; Elf1 [ENCODE-proximal, HOCOMOCO, JASPAR, ReMap, DoRothEA confidence C]; Fosl2, Hmgn3, Mxi1, Myc, Tbp [ENCODE-distal, ReMap, DoRothEA confidence D]; Gabpa [ENCODE-distal, HOCOMOCO, ReMap, DoRothEA confidence C]; Klf9 [HOCOMOCO, ReMap, DoRothEA confidence C]; Mitf [HOCOMOCO, PAZAR, DoRothEA confidence C]; Nr2f6, Srebf1 [ARACNe-GTEx, ReMap, DoRothEA confidence C]; Tcf4 [ENCODE-proximal, ReMap, DoRothEA confidence D]; Usf1 [ARACNe-GTEx, ENCODE-distal, ENCODE-proximal, HOCOMOCO, ReMap, DoRothEA confidence B]; Usf2 [ARACNe-GTEx, ENCODE-distal, JASPAR, ReMap, DoRothEA confidence B]; Zbtb7a [ENCODE-distal, ENCODE-proximal, JASPAR, ReMap, DoRothEA confidence C]
- Phosphorylation at Thr278 by Egf [BEL-Large-Corpus; PMID 17081983]